MapMan bin: Protein translocation > endoplasmic reticulum > GET post-translational insertion system
Species: Salvia bowleyana
Database: MapMan bin assignment (PLAZA 5.0)
Identifier: 23.3.2
Parent bin: Protein translocation > endoplasmic reticulum
Child terms with annotated genes: Protein translocation > endoplasmic reticulum > GET post-translational insertion system > component GET3 (3); Protein translocation > endoplasmic reticulum > GET post-translational insertion system > component GET1 (3); Protein translocation > endoplasmic reticulum > GET post-translational insertion system > GET4-GET5 scaffold subcomplex (2)

Protein translocation > endoplasmic reticulum > GET post-translational insertion system > component GET3 (3):
SalBow5G1681, SalBow5G5147, SalBow7G2918

Protein translocation > endoplasmic reticulum > GET post-translational insertion system > component GET1 (3):
- SalBow7G0705
- SalBow7G2290
- SalBow7G4137

Protein translocation > endoplasmic reticulum > GET post-translational insertion system > GET4-GET5 scaffold subcomplex (2):
SalBow7G4584 SalBow8G2974
